Isopentenyl diphosphate biosynthesis via DXP pathway in Rufibacter ruber

Class: Isoprenoid biosynthesis. Proteins placed by automatic annotation (unreviewed entries).

Sub-pathway: isopentenyl diphosphate from 1-deoxy-D-xylulose 5-phosphate
Step 1 of 6: 1-deoxy-D-xylulose-5-phosphate reductoisomerase (EC 1.1.1.267). Genes: dxr (FHS90_000264, A0A839GKT3)
  2-C-methyl-D-erythritol 4-phosphate + NADP(+) = 1-deoxy-D-xylulose 5-phosphate + NADPH + H(+) [RHEA:13717]
Step 2 of 6: 2-C-methyl-D-erythritol 4-phosphate cytidylyltransferase (EC 2.7.7.60). Genes: ispD (FHS90_003987, A0A839GK66)
  2-C-methyl-D-erythritol 4-phosphate + CTP + H(+) = 4-CDP-2-C-methyl-D-erythritol + diphosphate [RHEA:13429]
Step 3 of 6: 4-(cytidine 5'-diphospho)-2-C-methyl-D-erythritol kinase (EC 2.7.1.148). Genes: ispE (FHS90_002942, A0A839GUW8)
  4-CDP-2-C-methyl-D-erythritol + ATP = 4-CDP-2-C-methyl-D-erythritol 2-phosphate + ADP + H(+) [RHEA:18437]
Step 4 of 6: 2-C-methyl-D-erythritol 2,4-cyclodiphosphate synthase (EC 4.6.1.12). Genes: ispF (FHS90_002285, A0A839GRR4)
  4-CDP-2-C-methyl-D-erythritol 2-phosphate = 2-C-methyl-D-erythritol 2,4-cyclic diphosphate + CMP [RHEA:23864]
Step 5 of 6: (E)-4-hydroxy-3-methylbut-2-enyl-diphosphate synthase (flavodoxin) (EC 1.17.7.3); (E)-4-hydroxy-3-methylbut-2-enyl-diphosphate synthase (ferredoxin) (EC 1.17.7.1). Genes: ispG (FHS90_002023, A0A839GFK8)
  (2E)-4-hydroxy-3-methylbut-2-enyl diphosphate + oxidized [flavodoxin] + H2O + 2 H(+) = 2-C-methyl-D-erythritol 2,4-cyclic diphosphate + reduced [flavodoxin] [RHEA:43604]
  (2E)-4-hydroxy-3-methylbut-2-enyl diphosphate + 2 oxidized [2Fe-2S]-[ferredoxin] + H2O = 2-C-methyl-D-erythritol 2,4-cyclic diphosphate + 2 reduced [2Fe-2S]-[ferredoxin] + H(+) [RHEA:26119]
Step 6 of 6: 4-hydroxy-3-methylbut-2-enyl diphosphate reductase (EC 1.17.7.4). Genes: ispH (FHS90_002815, A0A839GWG8)
  isopentenyl diphosphate + 2 oxidized [2Fe-2S]-[ferredoxin] + H2O = (2E)-4-hydroxy-3-methylbut-2-enyl diphosphate + 2 reduced [2Fe-2S]-[ferredoxin] + 2 H(+) [RHEA:24488]
  dimethylallyl diphosphate + 2 oxidized [2Fe-2S]-[ferredoxin] + H2O = (2E)-4-hydroxy-3-methylbut-2-enyl diphosphate + 2 reduced [2Fe-2S]-[ferredoxin] + 2 H(+) [RHEA:24825]
Step 6 of 6: 4-hydroxy-3-methylbut-2-enyl diphosphate reductase (EC 1.17.7.4). Genes: ispH (FHS90_001105, A0A839GRD4)
  dimethylallyl diphosphate + 2 oxidized [2Fe-2S]-[ferredoxin] + H2O = (2E)-4-hydroxy-3-methylbut-2-enyl diphosphate + 2 reduced [2Fe-2S]-[ferredoxin] + 2 H(+) [RHEA:24825]
  isopentenyl diphosphate + 2 oxidized [2Fe-2S]-[ferredoxin] + H2O = (2E)-4-hydroxy-3-methylbut-2-enyl diphosphate + 2 reduced [2Fe-2S]-[ferredoxin] + 2 H(+) [RHEA:24488]
